Streptomycin biosynthesis in Tetzosporium hominis
Subsystem of 2020506.3 (emmamglass/ProbioticsAndWomensHealth), a genome-scale metabolic model of Tetzosporium hominis. It holds 3 reactions and 7 genes.
The model file names no subsystems; reactions are grouped by the subsystem or pathway that their identifiers have in BiGG, VMH, KEGG or MetaCyc, so a group may be only a fragment of its pathway.
Identifiers like psyo:PB01_18980 are KEGG genes, often of other species, which seem to stand in for this genome's matching genes.

reaction | equation | compartment | EC | gene rule | PMID
rxn34232_c: Hexokinase | D-Glucose + ATP <=> D-glucose-6-phosphate + ADP + H+ | cytosol | 2.7.1.1, 2.7.1.2 | psyo:PB01_18980 or sor:SOR_0689 or masw:AM586_23275 or vne:CFK40_04740 or phs:C2L64_03465 | -
rxn01593_c: ATP:streptomycin 6-phosphotransferase | Streptomycin + ATP <=> Streptomycin 6-phosphate + ADP + H+ | cytosol | 2.7.1.72 | vhl:BME96_18315 | -
rxn28001_c: Myo-Inositol-1(Or 4)-Monophosphatase | Inositol 3-phosphate + H2O => Phosphate + L-Inositol | cytosol | 3.1.3.25 | psyh:D0S48_06225 | -

Genes: psyo:PB01_18980, sor:SOR_0689, masw:AM586_23275, vne:CFK40_04740, phs:C2L64_03465, vhl:BME96_18315, psyh:D0S48_06225